Organism: Mus musculus
Source: Rat Genome Database Pathway Ontology annotations
Evidence codes: ISO sequence orthology

Genes annotated directly (3):
- Mthfr (methylenetetrahydrofolate reductase): ISO PMID:22353665
- Mtr (5-methyltetrahydrofolate-homocysteine methyltransferase): ISO PMID:22353665
- Mthfd1 (methylenetetrahydrofolate dehydrogenase (NADP+ dependent), methenyltetrahydrofolate cyclohydrolase, formyltetrahydrofolate synthase): ISO PMID:22353665

Pathway: altered folate mediated one-carbon metabolic pathway
Identifier: PW:0001209
Parent terms: is a folate mediated one-carbon metabolic pathway; is a altered folate metabolic pathway
